Polypeptide chain elongation in Neisseria canis

Class: Protein biosynthesis. Proteins placed by automatic annotation (unreviewed entries).

Other members. Genes: efp (NCTC10296_01492, A0A1X3D037)
